Gluconeogenesis in Alteromonas genovensis

Class: Carbohydrate biosynthesis. Proteins placed by automatic annotation (unreviewed entries).

Member: pyruvate, water dikinase (EC 2.7.9.2). Genes: ppsA (GTQ48_13145, A0A6N9TIY6)
  pyruvate + ATP + H2O = phosphoenolpyruvate + AMP + phosphate + 2 H(+) [RHEA:11364]
Member: glucose-6-phosphate isomerase (EC 5.3.1.9). Genes: pgi (GTQ48_00825, A0A6N9TDT7)
  alpha-D-glucose 6-phosphate = beta-D-fructose 6-phosphate [RHEA:11816]
Member: triose-phosphate isomerase (EC 5.3.1.1). Genes: tpiA (GTQ48_09505, A0A6N9TH00)
  D-glyceraldehyde 3-phosphate = dihydroxyacetone phosphate [RHEA:18585]
Member: phosphoenolpyruvate carboxykinase (ATP) (EC 4.1.1.49). Genes: pckA (GTQ48_07590, A0A6N9TIL4)
  oxaloacetate + ATP = phosphoenolpyruvate + ADP + CO2 [RHEA:18617]
